FAD biosynthesis in Pelagivirga sediminicola

Class: Cofactor biosynthesis. Proteins placed by automatic annotation (unreviewed entries).

Sub-pathway: FAD from FMN
Step 1 of 1: FAD synthase (EC 2.7.7.2); riboflavin kinase (EC 2.7.1.26). Genes: DC366_12405 (A0A2T7G645)
  FMN + ATP + H(+) = FAD + diphosphate [RHEA:17237]
  riboflavin + ATP = FMN + ADP + H(+) [RHEA:14357]
